AGORA2 Enorma massiliensis ERR1022365: Methionine and cysteine metabolism
Organism: Enorma massiliensis ERR1022365
12 reactions and 11 genes.

1. S-adenosylhomocysteine nucleosidase reversible (AHCYSNS_r), EC 3.2.2.9
   S-Adenosyl-L-homocysteine + Water ⇌ Adenine + S-Ribosyl-L-homocysteine  (cytosol)
   Genes: ERR1022365.contigs.RAST.CDS.1090 and ERR1022365.contigs.RAST.CDS.1090

2. S-ribosylhomocysteine cleavage enzyme (RHCCE), EC 4.4.1.21
   S-Ribosyl-L-homocysteine → 4,5-dihydroxy-2,3-pentanedione + L-homocysteine  (cytosol)
   Genes: ERR1022365.contigs.RAST.CDS.59

3. O-Acetyl-L-homoserine acetate-lyase (AHSERL3), EC 2.5.1.49
   O-Acetyl-L-homoserine + Reduced thioredoxin + thiosulfate(2-) ⇌ Acetate + proton + L-homocysteine + Sulfite + Oxidized thioredoxin  (cytosol)
   Genes: ERR1022365.contigs.RAST.CDS.692

4. cysteine synthase (Thiosulfate) (CYSS3r), EC 2.5.1.47
   O-Acetyl-L-serine + Reduced thioredoxin + thiosulfate(2-) ⇌ Acetate + L-cysteine + proton + Sulfite + Oxidized thioredoxin  (cytosol)
   Genes: ERR1022365.contigs.RAST.CDS.629

5. 5-MethyltetrahydrofolateL-homocysteine S-methyltransferase (METSr), EC 2.1.1.13
   5-Methyltetrahydrofolate + L-homocysteine ⇌ proton + L-methionine + 5,6,7,8-Tetrahydrofolate  (cytosol)
   Genes: ERR1022365.contigs.RAST.CDS.516 or ERR1022365.contigs.RAST.CDS.201

6. Methionine Adenosyltransferase (METAT), EC 2.5.1.6
   ATP + Water + L-methionine → S-Adenosyl-L-methionine + hydrogenphosphate + Diphosphate  (cytosol)
   Genes: ERR1022365.contigs.RAST.CDS.905

7. O-acetylhomoserine (thiol)-lyase (AHSERL2), EC 2.5.1.49
   O-Acetyl-L-homoserine + Hydrogen sulfide → Acetate + proton + L-homocysteine  (cytosol)
   Genes: ERR1022365.contigs.RAST.CDS.692

8. homoserine O-succinyltransferase (HSST), EC 2.3.1.46
   L-homoserine + Succinyl-CoA → Coenzyme A + O-Succinyl-L-homoserine  (cytosol)
   Genes: ERR1022365.contigs.RAST.CDS.71

9. O-succinylhomoserine lyase (H2S), irreversible (SHSL2), EC 4.2.99.9
   Hydrogen sulfide + O-Succinyl-L-homoserine → proton + L-homocysteine + Succinate  (cytosol)
   Genes: ERR1022365.contigs.RAST.CDS.692

10. Serine acetyltransferase (EC 2.3.1.30) (SERATi)
   Acetyl-CoA + L-serine → O-Acetyl-L-serine + Coenzyme A  (cytosol)
   Genes: ERR1022365.contigs.RAST.CDS.1328 or ERR1022365.contigs.RAST.CDS.1596

11. cysteine synthase (CYSS), EC 2.5.1.47
   O-Acetyl-L-serine + Hydrogen sulfide → Acetate + L-cysteine + proton  (cytosol)
   Genes: ERR1022365.contigs.RAST.CDS.629

12. L-Serine Ammonia-Lyase Ec:4.3.1.17 (r0060)
   L-serine → Ammonium + Pyruvate  (cytosol)
   Genes: unknown gene and ERR1022365.contigs.RAST.CDS.898